Organism: Demequina lutea. Proteins placed by automatic annotation (unreviewed entries).

Sub-pathway: L-homocysteine from O-succinyl-L-homoserine
Step 1 of 1. Genes: metZ (BKA03_000272, A0A7Z0CIN8)
  O-succinyl-L-homoserine + hydrogen sulfide = L-homocysteine + succinate [RHEA:27826]

Sub-pathway: L-homoserine from L-aspartate
Step 1 of 3: aspartate kinase (EC 2.7.2.4). Genes: BKA03_002650 (A0A7Y9ZCD2)
  L-aspartate + ATP = 4-phospho-L-aspartate + ADP [RHEA:23776]
Step 2 of 3: aspartate-semialdehyde dehydrogenase (EC 1.2.1.11). Genes: asd (BKA03_002651, A0A7Y9ZBV1)
  L-aspartate 4-semialdehyde + phosphate + NADP(+) = 4-phospho-L-aspartate + NADPH + H(+) [RHEA:24284]
Step 3 of 3: homoserine dehydrogenase (EC 1.1.1.3). Genes: BKA03_002308 (A0A7Y9ZB89)
  L-homoserine + NAD(+) = L-aspartate 4-semialdehyde + NADH + H(+) [RHEA:15757]
  L-homoserine + NADP(+) = L-aspartate 4-semialdehyde + NADPH + H(+) [RHEA:15761]

Sub-pathway: O-acetyl-L-homoserine from L-homoserine
Step 1 of 1: homoserine O-acetyltransferase (EC 2.3.1.31). Genes: metXA (BKA03_000579, A0A7Y9Z904), metXA (BKA03_000574, A0A7Z0CJ77)
  L-homoserine + acetyl-CoA = O-acetyl-L-homoserine + CoA [RHEA:13701]

Not placed at a step:
Other members. Genes: BKA03_000158 (A0A7Y9Z785)

Pathway: L-methionine biosynthesis via de novo pathway (amino-acid biosynthesis) in Demequina lutea.
